Pathway: Lysine biosynthesis - Jeotgalibaca ciconiae
KEGG pathway jeh00300
Organism: Jeotgalibaca ciconiae (Prokaryotes > Bacteria > Bacilli > Jeotgalibaca)
Genes are placed on KEGG's reference pathway by orthology. The organism may not use every step.
Class: Metabolism > Amino acid metabolism

Lysine biosynthesis, DAP dehydrogenase pathway, aspartate => lysine (module M00526, complete in this genome):
1. L-Aspartate => 4-Phospho-L-aspartate. ATP + L-Aspartate <=> ADP + 4-Phospho-L-aspartate (R00480, EC 2.7.2.4). Catalysed by aspartate kinase: EJN90_00595.
2. 4-Phospho-L-aspartate => L-Aspartate 4-semialdehyde. L-Aspartate 4-semialdehyde + Orthophosphate + NADP+ <=> 4-Phospho-L-aspartate + NADPH + H+ (R02291, EC 1.2.1.11). Catalysed by aspartate-semialdehyde dehydrogenase: EJN90_11340.
3. L-Aspartate 4-semialdehyde => (2S,4S)-4-Hydroxy-2,3,4,5-tetrahydrodipicolinate. L-Aspartate 4-semialdehyde + Pyruvate <=> (2S,4S)-4-Hydroxy-2,3,4,5-tetrahydrodipicolinate + H2O (R10147, EC 4.3.3.7). Catalysed by 4-hydroxy-tetrahydrodipicolinate synthase: EJN90_04165.
4. (2S,4S)-4-Hydroxy-2,3,4,5-tetrahydrodipicolinate => 2,3,4,5-Tetrahydrodipicolinate. 2,3,4,5-Tetrahydrodipicolinate + NAD+ + H2O <=> (2S,4S)-4-Hydroxy-2,3,4,5-tetrahydrodipicolinate + NADH + H+ (R04198, EC 1.17.1.8). Catalysed by 4-hydroxy-tetrahydrodipicolinate reductase: EJN90_04160. Alternatively: 2,3,4,5-Tetrahydrodipicolinate + NADP+ + H2O <=> (2S,4S)-4-Hydroxy-2,3,4,5-tetrahydrodipicolinate + NADPH + H+ (R04199, EC 1.17.1.8). Catalysed by 4-hydroxy-tetrahydrodipicolinate reductase: EJN90_04160.
5. 2,3,4,5-Tetrahydrodipicolinate => L-2-Amino-6-oxoheptanedioate. L-2-Amino-6-oxoheptanedioate <=> 2,3,4,5-Tetrahydrodipicolinate + H2O (R04336). Non-enzymatic.
6. L-2-Amino-6-oxoheptanedioate <=> meso-2,6-Diaminoheptanedioate. meso-2,6-Diaminoheptanedioate + NADP+ + H2O <=> L-2-Amino-6-oxoheptanedioate + Ammonia + NADPH + H+ (R02755, EC 1.4.1.16). Catalysed by diaminopimelate dehydrogenase: EJN90_07205.
7. meso-2,6-Diaminoheptanedioate => L-Lysine. meso-2,6-Diaminoheptanedioate <=> L-Lysine + CO2 (R00451, EC 4.1.1.20). Catalysed by diaminopimelate decarboxylase: lysA (EJN90_04170).

Lysine biosynthesis, succinyl-DAP pathway, aspartate => lysine (module M00016, partly present):
1. L-Aspartate => 4-Phospho-L-aspartate. Reaction R00480 (EJN90_00595), as in step 1 of module M00526.
2. 4-Phospho-L-aspartate => L-Aspartate 4-semialdehyde. Reaction R02291 (EJN90_11340), as in step 2 of module M00526.
3. L-Aspartate 4-semialdehyde => (2S,4S)-4-Hydroxy-2,3,4,5-tetrahydrodipicolinate. Reaction R10147 (EJN90_04165), as in step 3 of module M00526.
4. (2S,4S)-4-Hydroxy-2,3,4,5-tetrahydrodipicolinate => 2,3,4,5-Tetrahydrodipicolinate. Reaction R04198 (EJN90_04160), as in step 4 of module M00526. Alternatively: Reaction R04199 (EJN90_04160), as in step 4 of module M00526.
5. 2,3,4,5-Tetrahydrodipicolinate => N-Succinyl-2-L-amino-6-oxoheptanedioate. Reaction R04365. No gene is listed for this step.
6. N-Succinyl-2-L-amino-6-oxoheptanedioate <=> N-Succinyl-LL-2,6-diaminoheptanedioate. N-Succinyl-LL-2,6-diaminoheptanedioate + 2-Oxoglutarate <=> N-Succinyl-2-L-amino-6-oxoheptanedioate + L-Glutamate (R04475, EC 2.6.1.17). Catalysed by acetylornithine/N-succinyldiaminopimelate aminotransferase: EJN90_02460.
7. N-Succinyl-LL-2,6-diaminoheptanedioate => LL-2,6-Diaminoheptanedioate. N-Succinyl-LL-2,6-diaminoheptanedioate + H2O <=> Succinate + LL-2,6-Diaminoheptanedioate (R02734, EC 3.5.1.18). Catalysed by succinyl-diaminopimelate desuccinylase: EJN90_05735, EJN90_08810, EJN90_09380.
8. LL-2,6-Diaminoheptanedioate <=> meso-2,6-Diaminoheptanedioate. Reaction R02735. No gene is listed for this step.
9. meso-2,6-Diaminoheptanedioate => L-Lysine. Reaction R00451 (lysA), as in step 7 of module M00526.

Further reactions:
* N-Acetyl-L-2-amino-6-oxopimelate => N6-Acetyl-LL-2,6-diaminoheptanedioate. N6-Acetyl-LL-2,6-diaminoheptanedioate + 2-Oxoglutarate <=> N-Acetyl-L-2-amino-6-oxopimelate + L-Glutamate (R04467, EC 2.6.1.-). Catalysed by aminotransferase: EJN90_05185.
* meso-2,6-Diaminoheptanedioate => UDP-N-acetylmuramoyl-L-alanyl-gamma-D-glutamyl-meso-2,6-diaminopimelate. ATP + UDP-N-acetylmuramoyl-L-alanyl-D-glutamate + meso-2,6-Diaminoheptanedioate <=> ADP + Orthophosphate + UDP-N-acetylmuramoyl-L-alanyl-gamma-D-glutamyl-meso-2,6-diaminopimelate (R02788, EC 6.3.2.13). Catalysed by UDP-N-acetylmuramoyl-L-alanyl-D-glutamate--2,6-diaminopimelate ligase: EJN90_08005.
* UDP-N-acetylmuramoyl-L-alanyl-gamma-D-glutamyl-meso-2,6-diaminopimelate => UDP-N-acetylmuramoyl-L-alanyl-D-glutamyl-6-carboxy-L-lysyl-D-alanyl-D-alanine. ATP + UDP-N-acetylmuramoyl-L-alanyl-gamma-D-glutamyl-meso-2,6-diaminopimelate + D-Alanyl-D-alanine <=> ADP + Orthophosphate + UDP-N-acetylmuramoyl-L-alanyl-D-glutamyl-6-carboxy-L-lysyl-D-alanyl-D-alanine (R04617, EC 6.3.2.10). Catalysed by UDP-N-acetylmuramoyl-tripeptide--D-alanyl-D-alanine ligase: EJN90_05040.
* L-Homoserine <=> L-Aspartate 4-semialdehyde. L-Homoserine + NAD+ <=> L-Aspartate 4-semialdehyde + NADH + H+ (R01773, EC 1.1.1.3). Catalysed by homoserine dehydrogenase: EJN90_10705.
* L-Homoserine <=> L-Aspartate 4-semialdehyde. L-Homoserine + NADP+ <=> L-Aspartate 4-semialdehyde + NADPH + H+ (R01775, EC 1.1.1.3). Catalysed by homoserine dehydrogenase: EJN90_10705.

Modules complete in this genome:
* Lysine biosynthesis, DAP dehydrogenase pathway, aspartate => lysine (M00526)
